Organism: Sequoiadendron giganteum
Source: MapMan bin assignment (PLAZA 5.0)

Scaffold nucleoporin (3):
SEGI_00916 SEGI_08839 SEGI_12765

Scaffold nucleoporin (1):
SEGI_38311

Scaffold nucleoporin (1):
SEGI_21815

Scaffold nucleoporin (1):
SEGI_38606

Scaffold nucleoporin (1):
SEGI_18885

Scaffold nucleoporin (1):
SEGI_08614

Scaffold nucleoporin (1):
SEGI_13107

Scaffold nucleoporin (1):
SEGI_22413

MapMan bin: Protein translocation > nucleus > nucleocytoplasmic transport > nuclear pore complex (NPC) > outer ring
Identifier: 23.5.1.1.1
Parent bin: Protein translocation > nucleus > nucleocytoplasmic transport > nuclear pore complex (NPC)
Child terms with annotated genes: Protein translocation > nucleus > nucleocytoplasmic transport > nuclear pore complex (NPC) > outer ring > scaffold nucleoporin (NUP160) (3); Protein translocation > nucleus > nucleocytoplasmic transport > nuclear pore complex (NPC) > outer ring > scaffold nucleoporin (ELYS) (1); Protein translocation > nucleus > nucleocytoplasmic transport > nuclear pore complex (NPC) > outer ring > scaffold nucleoporin (NUP107) (1); Protein translocation > nucleus > nucleocytoplasmic transport > nuclear pore complex (NPC) > outer ring > scaffold nucleoporin (NUP133) (1); Protein translocation > nucleus > nucleocytoplasmic transport > nuclear pore complex (NPC) > outer ring > scaffold nucleoporin (NUP96/MOS3) (1); Protein translocation > nucleus > nucleocytoplasmic transport > nuclear pore complex (NPC) > outer ring > scaffold nucleoporin (NUP43) (1); Protein translocation > nucleus > nucleocytoplasmic transport > nuclear pore complex (NPC) > outer ring > scaffold nucleoporin (SEH1) (1); Protein translocation > nucleus > nucleocytoplasmic transport > nuclear pore complex (NPC) > outer ring > scaffold nucleoporin (ALADIN) (1)
